Pathway: Endocytosis - Camelina sativa (false flax)
KEGG pathway csat04144
Organism: Camelina sativa (false flax) (Eukaryotes > Plants > Eudicots > Mustard family)
The steps and any description are KEGG's general ones. This genome's genes are matched to them by orthology.
Class: Cellular Processes > Transport and catabolism

[Interactions and regulation (reference wiring, genes placed by orthology)]
* 104708634 [CHMP5] group (104708634 [CHMP5], 104734490 [CHMP5], 104745243 [CHMP5], 104764778 [CHMP5], 104768680 [CHMP5], 104771329 [CHMP5]) binds 104703580 [VPS4] group (104703580 [VPS4], 104739412 [VPS4], 104752655 [VPS4], 104755006 [VPS4], 104766446 [VPS4], 104786969 [VPS4]).
* 104703580 [VPS4] group binds 104717556 [VTA1]/104722259 [VTA1]/104730715 [VTA1].
* 104699667 [CHMP7]/104749109 [CHMP7]/104788523 [CHMP7] binds 104702466 [CHMP4A_B] group (104702466 [CHMP4A_B], 104717282 [CHMP4A_B], 104721953 [CHMP4A_B], 104730421 [CHMP4A_B], 104747913 [CHMP4A_B], 104766856 [CHMP4A_B]).
* 104702466 [CHMP4A_B] group binds 104740197 [PDCD6IP]/104755821 [PDCD6IP]/104778724 [PDCD6IP].
* 104701989 [CHMP1] group (104701989 [CHMP1], 104712912 [CHMP1], 104740470 [CHMP1], 104751155 [CHMP1], 104756106 [CHMP1], 104775886 [CHMP1]) binds the complex of 104703580 [VPS4] group + 104717556 [VTA1]/104722259 [VTA1]/104730715 [VTA1] and 104699338 [CHMP2A] group (104699338 [CHMP2A], 104718277 [CHMP2A], 104722997 [CHMP2A], 104724987 [CHMP2A], 104731492 [CHMP2A], 104747227 [CHMP2A], 104760467 [CHMP2A], 104766584 [CHMP2A], 104771624 [CHMP2A], 104738905 [CHMP2B], 104754517 [CHMP2B], 104761483 [CHMP2B]).

[Genes]
* 104702556: phosphatidylinositol 4-phosphate 5-kinase 2-like [K00889; EC 2.7.1.68]
* 104703169: phosphatidylinositol 4-phosphate 5-kinase 3 [K00889; EC 2.7.1.68]
* 104703676: phosphatidylinositol 4-phosphate 5-kinase 8 [K00889; EC 2.7.1.68]
* 104712357: phosphatidylinositol 4-phosphate 5-kinase 4-like [K00889; EC 2.7.1.68]
* 104713451: phosphatidylinositol 4-phosphate 5-kinase 2-like [K00889; EC 2.7.1.68]
* 104714107: phosphatidylinositol 4-phosphate 5-kinase 3 [K00889; EC 2.7.1.68]
* 104714417: phosphatidylinositol 4-phosphate 5-kinase 8-like [K00889; EC 2.7.1.68]
* 104738543: putative phosphatidylinositol 4-phosphate 5-kinase 11 [K00889; EC 2.7.1.68]
* 104738651: phosphatidylinositol 4-phosphate 5-kinase 10 [K00889; EC 2.7.1.68]
* 104739723: phosphatidylinositol 4-phosphate 5-kinase 7 [K00889; EC 2.7.1.68]
* 104740898: phosphatidylinositol 4-phosphate 5-kinase 1 [K00889; EC 2.7.1.68]
* 104741244: phosphatidylinositol 4-phosphate 5-kinase 6-like [K00889; EC 2.7.1.68]
* 104744990: phosphatidylinositol 4-phosphate 5-kinase 6-like [K00889; EC 2.7.1.68]
* 104745171: phosphatidylinositol 4-phosphate 5-kinase 9-like [K00889; EC 2.7.1.68]
* 104746851: putative phosphatidylinositol 4-phosphate 5-kinase 11 [K00889; EC 2.7.1.68]
* 104746861: putative phosphatidylinositol 4-phosphate 5-kinase 11 [K00889; EC 2.7.1.68]
* 104751671: phosphatidylinositol 4-phosphate 5-kinase 2 [K00889; EC 2.7.1.68]
* 104752754: phosphatidylinositol 4-phosphate 5-kinase 8 isoform X1 [K00889; EC 2.7.1.68]
* 104754007: phosphatidylinositol 4-phosphate 5-kinase 3-like [K00889; EC 2.7.1.68]
* 104754293: phosphatidylinositol 4-phosphate 5-kinase 10-like [K00889; EC 2.7.1.68]
* 104755320: phosphatidylinositol 4-phosphate 5-kinase 7 isoform X1 [K00889; EC 2.7.1.68]
* 104757658: phosphatidylinositol 4-phosphate 5-kinase 9 [K00889; EC 2.7.1.68]
* 104758984: phosphatidylinositol 4-phosphate 5-kinase 10-like [K00889; EC 2.7.1.68]
* 104759345: phosphatidylinositol 4-phosphate 5-kinase 1-like [K00889; EC 2.7.1.68]
* 104764523: phosphatidylinositol 4-phosphate 5-kinase 6 [K00889; EC 2.7.1.68]
* 104764688: phosphatidylinositol 4-phosphate 5-kinase 9-like [K00889; EC 2.7.1.68]
* 104776318: phosphatidylinositol 4-phosphate 5-kinase 1 isoform X1 [K00889; EC 2.7.1.68]
* 104778669: phosphatidylinositol 4-phosphate 5-kinase 7-like [K00889; EC 2.7.1.68]
* 104781592: phosphatidylinositol 4-phosphate 5-kinase 4-like [K00889; EC 2.7.1.68]
* 104782608: phosphatidylinositol 4-phosphate 5-kinase 5-like [K00889; EC 2.7.1.68]
* 104785267: phosphatidylinositol 4-phosphate 5-kinase 5-like [K00889; EC 2.7.1.68]
* 104791986: phosphatidylinositol 4-phosphate 5-kinase 4 [K00889; EC 2.7.1.68]
* 104793030: phosphatidylinositol 4-phosphate 5-kinase 5 [K00889; EC 2.7.1.68]
* 104705124: phospholipase D zeta 1-like [K01115; EC 3.1.4.4]
* 104705287: phospholipase D beta 2-like [K01115; EC 3.1.4.4]
* 104707478: phospholipase D gamma 1-like [K01115; EC 3.1.4.4]
* PLDALPHA3 (104709385): phospholipase D alpha 3-like [K01115; EC 3.1.4.4]
* 104711735: phospholipase D beta 2-like [K01115; EC 3.1.4.4]
* 104714457: phospholipase D zeta 2 isoform X1 [K01115; EC 3.1.4.4]
* 104716544: phospholipase D delta-like [K01115; EC 3.1.4.4]
* 104718115: phospholipase D gamma 1 [K01115; EC 3.1.4.4]
* 104721196: phospholipase D delta [K01115; EC 3.1.4.4]
* 104729614: phospholipase D delta [K01115; EC 3.1.4.4]
* 104736558: phospholipase D alpha 3-like [K01115; EC 3.1.4.4]
* 104737186: phospholipase D gamma 1-like [K01115; EC 3.1.4.4]
* 104738572: phospholipase D beta 2-like [K01115; EC 3.1.4.4]
* 104742761: phospholipase D alpha 2 [K01115; EC 3.1.4.4]
* 104742960: phospholipase D alpha 4-like [K01115; EC 3.1.4.4]
* 104744704: phospholipase D zeta 2-like [K01115; EC 3.1.4.4]
* 104745890: phospholipase D alpha 1-like [K01115; EC 3.1.4.4]
* 104746012: phospholipase D zeta 1 isoform X1 [K01115; EC 3.1.4.4]
* 104758578: phospholipase D alpha 2-like [K01115; EC 3.1.4.4]
* PLDEPSILON (104758789): phospholipase D alpha 4 [K01115; EC 3.1.4.4]
* 104764227: phospholipase D zeta 2-like [K01115; EC 3.1.4.4]
* 104765407: phospholipase D alpha 1 isoform X1 [K01115; EC 3.1.4.4]
* 104765522: phospholipase D zeta 1-like isoform X1 [K01115; EC 3.1.4.4]
* 104771016: phospholipase D alpha 3 [K01115; EC 3.1.4.4]
* 104773927: phospholipase D beta 2 [K01115; EC 3.1.4.4]
* 104774152: phospholipase D beta 1-like [K01115; EC 3.1.4.4]
* 104778179: phospholipase D alpha 2-like isoform X1 [K01115; EC 3.1.4.4]
* 104778382: phospholipase D alpha 4-like [K01115; EC 3.1.4.4]
* 104780586: phospholipase D alpha 1 [K01115; EC 3.1.4.4]
* 104782701: phospholipase D beta 1 [K01115; EC 3.1.4.4]
* 104785174: phospholipase D beta 1 isoform X1 [K01115; EC 3.1.4.4]
* 104793120: phospholipase D beta 1 [K01115; EC 3.1.4.4]
* 104700805: dynamin-2B-like [K01528; EC 3.6.5.5]
* 104739638: dynamin-2A [K01528; EC 3.6.5.5]
* 104753479: dynamin-2B-like [K01528; EC 3.6.5.5]
* 104755238: dynamin-2A [K01528; EC 3.6.5.5]
* 104787201: dynamin-2B [K01528; EC 3.6.5.5]
* 109124468: dynamin-2A-like [K01528; EC 3.6.5.5]
* 104708868: probable mediator of RNA polymerase II transcription subunit 37c [K03283]
* 104708895: probable mediator of RNA polymerase II transcription subunit 37e [K03283]
* 104708899: probable mediator of RNA polymerase II transcription subunit 37c [K03283]
* 104717854: heat shock 70 kDa protein 6, chloroplastic-like [K03283]
* 104722564: heat shock 70 kDa protein 6, chloroplastic [K03283]
* 104724483: heat shock 70 kDa protein 7, chloroplastic [K03283]
* 104725497: heat shock 70 kDa protein 7, chloroplastic-like [K03283]
* 104729079: probable mediator of RNA polymerase II transcription subunit 37c [K03283]
* 104731027: heat shock 70 kDa protein 6, chloroplastic [K03283]
* 104734258: probable mediator of RNA polymerase II transcription subunit 37c [K03283]
* 104734259: probable mediator of RNA polymerase II transcription subunit 37e isoform X1 [K03283]
* 104737802: probable mediator of RNA polymerase II transcription subunit 37c [K03283]
* 104740291: heat shock 70 kDa protein 5-like [K03283]
* 104744282: probable mediator of RNA polymerase II transcription subunit 37c [K03283]
* 104745114: heat shock 70 kDa protein 3 [K03283]
* 104745477: probable mediator of RNA polymerase II transcription subunit 37c [K03283]
* 104752563: heat shock 70 kDa protein 3-like [K03283]
* 104755918: heat shock 70 kDa protein 5 [K03283]
* 104760978: heat shock 70 kDa protein 7, chloroplastic isoform X1 [K03283]
* 104762770: probable mediator of RNA polymerase II transcription subunit 37c [K03283]
* 104764642: heat shock 70 kDa protein 3-like [K03283]
* 104765024: probable mediator of RNA polymerase II transcription subunit 37c [K03283]
* 104768412: probable mediator of RNA polymerase II transcription subunit 37e isoform X3 [K03283]
* 104768449: probable mediator of RNA polymerase II transcription subunit 37c [K03283]
* 104772094: probable mediator of RNA polymerase II transcription subunit 37c [K03283]
* 104774940: heat shock 70 kDa protein 5-like [K03283]
* 104776762: probable mediator of RNA polymerase II transcription subunit 37c [K03283]
* 104742627: clathrin heavy chain 2 isoform X1 [K04646]
* 104745005: clathrin heavy chain 2-like [K04646]
* 104745307: clathrin heavy chain 1-like [K04646]
* 104764859: clathrin heavy chain 1 [K04646]
* 104766113: clathrin heavy chain 1 [K04646]
* 104705255: actin-related protein 2/3 complex subunit 5A [K05754]
* 104711457: actin-related protein 2/3 complex subunit 5A [K05754]
* 104727209: actin-related protein 2/3 complex subunit 5B-like [K05754]
* 104737778: actin-related protein 2/3 complex subunit 5A [K05754]
* 104743899: actin-related protein 2/3 complex subunit 5B-like isoform X1 [K05754]
* 104762733: actin-related protein 2/3 complex subunit 5B [K05754]
* 104719040: actin-related protein 2/3 complex subunit 4 [K05755]
* 104723812: actin-related protein 2/3 complex subunit 4 [K05755]
* 104732262: actin-related protein 2/3 complex subunit 4 [K05755]
* 104703630: actin-related protein 2/3 complex subunit 3 [K05756]
* 104752714: actin-related protein 2/3 complex subunit 3 [K05756]
* 104787129: actin-related protein 2/3 complex subunit 3-like [K05756]
* 104700382: actin-related protein 2/3 complex subunit 1A-like isoform X1 [K05757]
* 104786540: actin-related protein 2/3 complex subunit 1A [K05757]
* 104700107: actin-related protein 2/3 complex subunit 2B isoform X1 [K05758]
* 104743667: actin-related protein 2/3 complex subunit 2A-like [K05758]
* 104749529: actin-related protein 2/3 complex subunit 2B isoform X1 [K05758]
* 104759570: actin-related protein 2/3 complex subunit 2A-like [K05758]
* 104777122: actin-related protein 2/3 complex subunit 2A [K05758]
* 104786232: actin-related protein 2/3 complex subunit 2B-like [K05758]
* 104712090: ras-related protein RABF1 [K07887, K07889]
* 104718349: ras-related protein RABF2b [K07887, K07889]
* 104723076: ras-related protein RABF2b [K07887, K07889]
* 104724908: ras-related protein RABF2a isoform X1 [K07887]
* 104731594: ras-related protein RABF2b [K07887, K07889]
* 104760420: ras-related protein RABF2a-like [K07887]
* 104771710: ras-related protein RABF2a [K07887]
* 104781352: ras-related protein RABF1 isoform X1 [K07887]
* 104791761: ras-related protein RABF1 isoform X2 [K07887, K07889]
* 104702731: ras-related protein RABG2 isoform X1 [K07897; EC 3.6.5.2]
* 104707262: ras-related protein RABG3a-like [K07897; EC 3.6.5.2]
* 104713636: ras-related protein RABG2 [K07897; EC 3.6.5.2]
* 104719617: ras-related protein RABG1-like [K07897; EC 3.6.5.2]
* 104721751: ras-related protein RABG3a [K07897; EC 3.6.5.2]
* 104724315: ras-related protein RABG1-like [K07897; EC 3.6.5.2]
* 104726888: ras-related protein Rab-7a-like [K07897; EC 3.6.5.2]
* 104732889: ras-related protein RABG1-like [K07897; EC 3.6.5.2]
* 104736967: ras-related protein RABG3a-like isoform X1 [K07897; EC 3.6.5.2]
* 104740979: ras-related protein RABG3b [K07897; EC 3.6.5.2]
* 104742456: ras-related protein RABG3e [K07897; EC 3.6.5.2]
* 104742728: ras-related protein RABG3d [K07897; EC 3.6.5.2]
* 104745933: ras-related protein RABG3c-like [K07897; EC 3.6.5.2]
* 104746261: ras-related protein RABG3f-like [K07897; EC 3.6.5.2]
* 104751841: ras-related protein RABG2-like [K07897; EC 3.6.5.2]
* RABG3B (104756622): ras-related protein RABG3b-like isoform X1 [K07897; EC 3.6.5.2]
* 104758229: ras-related protein RABG3e-like [K07897; EC 3.6.5.2]
* 104758543: ras-related protein RABG3d [K07897; EC 3.6.5.2]
* 104759360: ras-related protein RABG3b-like [K07897; EC 3.6.5.2]
* 104765443: ras-related protein RABG3c [K07897; EC 3.6.5.2]
* 104765743: ras-related protein RABG3f [K07897; EC 3.6.5.2]
* 104776394: ras-related protein RABG3b-like [K07897; EC 3.6.5.2]
* 104777842: ras-related protein RABG3e [K07897; EC 3.6.5.2]
* 104778149: ras-related protein RABG3d [K07897; EC 3.6.5.2]
* 104783745: ras-related protein RABG3f [K07897; EC 3.6.5.2]
* 109124487: ras-related protein RABG3c [K07897; EC 3.6.5.2]
* 104708777: ras-related protein RABE1d isoform X1 [K07901]
* 104711063: LOW QUALITY PROTEIN: ras-related protein RABE1c [K07901]
* 104711935: ras-related protein RABE1a [K07901]
* 104726578: ras-related protein RABE1c [K07901]
* 104745167: ras-related protein RABE1e isoform X1 [K07901]
* 104757414: ras-related protein RABE1d-like [K07901]
* 104762099: ras-related protein RABE1c [K07901]
* 104767398: ras-related protein RABE1e-like [K07901]
* 104768526: ras-related protein RABE1d isoform X1 [K07901]
* 104780423: LOW QUALITY PROTEIN: ras-related protein RABE1c [K07901]
* 104781219: ras-related protein RABE1a [K07901]
* 104790841: LOW QUALITY PROTEIN: ras-related protein RABE1c [K07901]
* 104791629: ras-related protein RABE1a [K07901]
* 109124512: ras-related protein RABE1d isoform X1 [K07901]
* 104700299: ras-related protein RABA5d-like [K07904]
* 104704469: ras-related protein RABA4d-like [K07904]
* 104708062: ras-related protein RABA4a-like isoform X1 [K07904]
* 104711145: ras-related protein RABA2c [K07904]
* 104714869: ras-related protein RABA1b-like [K07904]
* 104716292: ras-related protein RABA4b-like [K07904]
* 104718441: ras-related protein RABA1d [K07904]
* 104720929: ras-related protein RABA4b [K07904]
* 104722640: ras-related protein RABA4c [K07904]
* 104723180: ras-related protein RABA1d-like [K07904]
* 104724613: ras-related protein RABA5a [K07904]
* 104724824: ras-related protein RABA1c isoform X2 [K07904]
* 104725282: ras-related protein RABA4c-like [K07904]
* 104726494: ras-related protein RABA2d [K07904]
* 104726677: ras-related protein RABA1f-like [K07904]
* 104727208: ras-related protein RABA4a [K07904]
* 104729341: ras-related protein RABA4b-like isoform X1 [K07904]
* 104731697: ras-related protein RABA1d [K07904]
* 104735048: ras-related protein RABA4a-like [K07904]
* 104736438: ras-related protein RABA2d [K07904]
* 104738298: ras-related protein RABA1f [K07904]
* 104738673: ras-related protein RABA3-like [K07904]
* 104739191: ras-related protein RABA1a-like [K07904]
* 104739560: ras-related protein RABA2a-like [K07904]
* 104740379: ras-related protein RABA1b [K07904]
* 104741465: ras-related protein RABA1i [K07904]
* 104743892: ras-related protein RABA4a-like [K07904]
* 104745429: ras-related protein RABA4d [K07904]
* 104745791: ras-related protein RABA1g-like [K07904]
* 104749704: ras-related protein RABA5d [K07904]
* 104754264: ras-related protein RABA3-like [K07904]
* 104754796: ras-related protein RABA1a [K07904]
* 104754907: ras-related protein RABA2b [K07904]
* 104756017: ras-related protein RABA1b [K07904]
* 104757202: ras-related protein RABA1i [K07904]
* 104759330: ras-related protein RABA3 [K07904]
* 104760139: ras-related protein RABA5a [K07904]
* 104760332: ras-related protein RABA1c-like [K07904]
* 104760780: ras-related protein RABA4c-like [K07904]
* 104762024: ras-related protein RABA2d-like isoform X1 [K07904]
* 104762196: ras-related protein RABA1f [K07904]
* 104762732: ras-related protein RABA4a-like [K07904]
* 104764258: ras-related protein RABA1a [K07904]
* 104765325: ras-related protein RABA1g-like [K07904]
* 104765418: ras-related protein RABA2b [K07904]
* 104767466: ras-related protein RABA4d-like [K07904]
* 104767932: ras-related protein RABA2a-like [K07904]
* 104767939: ras-related protein RABA2a isoform X1 [K07904]
* 104769239: ras-related protein RABA4a-like [K07904]
* 104771809: ras-related protein RABA1c-like [K07904]
* 104772038: ras-related protein RABA5a-like [K07904]
* 104775329: ras-related protein RABA5a-like [K07904]
* 104775798: ras-related protein RABA1b [K07904]
* 104776331: ras-related protein RABA4d [K07904]
* 104776918: ras-related protein RABA1i [K07904]
* 104779761: LOW QUALITY PROTEIN: ras-related protein RABA1g-like [K07904]
* 104780495: ras-related protein RABA2c [K07904]
* 104782828: ras-related protein RABA5c-like [K07904]
* 104785041: ras-related protein RABA5c [K07904]
* 104786448: ras-related protein RABA5d-like [K07904]
* 104793245: ras-related protein RABA5c-like [K07904]
* 109124440: ras-related protein RABA2b-like [K07904]
* 109124693: ras-related protein RABA2c [K07904]
* 104756019: ras-related protein Rab-11B-like [K07905]
* 104699650: ADP-ribosylation factor 1 [K07937]
* 104701687: ADP-ribosylation factor 2-B [K07937]
* 104705742: ADP-ribosylation factor [K07937]
* ARFB1B (104705998): ADP-ribosylation factor 1-like 2 [K07937]
* 104712595: ADP-ribosylation factor 2-B [K07937]
* 104735485: ADP-ribosylation factor [K07937]
* 104735742: ADP-ribosylation factor 1-like 2 [K07937]
* 104738725: ADP-ribosylation factor 1-like [K07937]
* 104738726: ADP-ribosylation factor 1-like [K07937]
* 104741061: ADP-ribosylation factor 2-B [K07937]
* 104744402: ADP-ribosylation factor 1-like 2 [K07937]
* 104747359: probable ADP-ribosylation factor At2g15310 [K07937]
* 104749088: ADP-ribosylation factor 1 [K07937]
* 104750886: ADP-ribosylation factor 2-B [K07937]
* 104754214: ADP-ribosylation factor 1-like isoform X1 [K07937]
* 104754216: ADP-ribosylation factor 1-like [K07937]
* 104755284: ADP-ribosylation factor 1-like [K07937]
* 104756715: ADP-ribosylation factor 2-B [K07937]
* 104759773: ADP-ribosylation factor 1-like [K07937]
* 104763937: ADP-ribosylation factor 1-like 2 [K07937]
* 104766712: probable ADP-ribosylation factor At2g15310 [K07937]
* 104769141: ADP-ribosylation factor 1 [K07937]
* 104769705: ADP-ribosylation factor isoform X1 [K07937]
* 104769992: ADP-ribosylation factor 1-like 2 [K07937]
* 104776475: ADP-ribosylation factor 2-B [K07937]
* 104783161: ADP-ribosylation factor 1-like 2 [K07937]
* 104783306: ADP-ribosylation factor 1 [K07937]
* 104784582: ADP-ribosylation factor 1 [K07937]
* 104788543: ADP-ribosylation factor 1 [K07937]
* 104793466: probable ADP-ribosylation factor At2g15310 [K07937]
* 104793703: ADP-ribosylation factor 1 [K07937]
* 104712982: F-actin-capping protein subunit alpha [K10364]
* 104729101: F-actin-capping protein subunit alpha-like [K10364]
* 104744686: F-actin-capping protein subunit alpha [K10364]
* 104764212: F-actin-capping protein subunit alpha-like [K10364]
* 104701838: probable F-actin-capping protein subunit beta [K10365]
* 104712747: probable F-actin-capping protein subunit beta isoform X1 [K10365]
* 104751017: probable F-actin-capping protein subunit beta [K10365]
* 104706572: AP-2 complex subunit alpha-2 isoform X1 [K11824]
* 104706573: AP-2 complex subunit alpha-2-like isoform X2 [K11824]
* 104736282: AP-2 complex subunit alpha-2-like [K11824]
* 104738109: AP-2 complex subunit alpha-2-like [K11824]
* 104770613: AP-2 complex subunit alpha-2-like [K11824]
* 104770614: AP-2 complex subunit alpha-1 isoform X1 [K11824]
* 104724716: AP-2 complex subunit mu [K11826]
* 104760237: AP-2 complex subunit mu-like [K11826]
* 104760238: AP-2 complex subunit mu-like [K11826]
* 104760239: AP-2 complex subunit mu [K11826]
* 104771922: AP-2 complex subunit mu [K11826]
* 104742284: AP-2 complex subunit sigma [K11827]
* 104758073: AP-2 complex subunit sigma [K11827]
* 104777699: AP-2 complex subunit sigma [K11827]
* 104718768: AMSH-like ubiquitin thioesterase 3 isoform X1 [K11866; EC 3.4.19.12]
* 104732018: AMSH-like ubiquitin thioesterase 3 [K11866; EC 3.4.19.12]
* 104739678: AMSH-like ubiquitin thioesterase 2 [K11866; EC 3.4.19.12]
* 104743966: AMSH-like ubiquitin thioesterase 1 [K11866; EC 3.4.19.12]
* 104755282: AMSH-like ubiquitin thioesterase 2 [K11866; EC 3.4.19.12]
* 104758182: AMSH-like ubiquitin thioesterase 1 [K11866; EC 3.4.19.12]
* 104777799: AMSH-like ubiquitin thioesterase 1 [K11866; EC 3.4.19.12]
* 109124565: AMSH-like ubiquitin thioesterase 2 [K11866; EC 3.4.19.12]
* 104705649: protein ELC-like [K12183]
* 104735400: protein ELC-like isoform X1 [K12183]
* 104742061: uncharacterized protein LOC104742061 [K12183]
* 104745459: protein ELC [K12183]
* 104765005: protein ELC-like [K12183]
* 104769612: protein ELC-like [K12183]
* 104776591: protein ELC-like [K12183]
* 104782333: protein ELC-like [K12183]
* 104785567: protein ELC-like [K12183]
* 104792696: protein ELC-like [K12183]
* 104707672: vacuolar protein sorting-associated protein 28 homolog 2-like [K12184]
* 104716193: vacuolar protein sorting-associated protein 28 homolog 2 [K12184]
* VPS28-1 (104718175): vacuolar protein sorting-associated protein 28 homolog 1 [K12184]
* 104722900: vacuolar protein sorting-associated protein 28 homolog 1-like [K12184]
* 104722901: vacuolar protein sorting-associated protein 28 homolog 1 [K12184]
* 104731383: vacuolar protein sorting-associated protein 28 homolog 1 [K12184]
* 104737366: vacuolar protein sorting-associated protein 28 homolog 2 [K12184]
* 104711867: vacuolar protein-sorting-associated protein 37 homolog 1 [K12185]
* 104781165: vacuolar protein-sorting-associated protein 37 homolog 1 [K12185]
* 104782088: vacuolar protein-sorting-associated protein 37 homolog 2-like [K12185]
* 104785859: vacuolar protein-sorting-associated protein 37 homolog 2 [K12185]
* 104791573: vacuolar protein-sorting-associated protein 37 homolog 1 [K12185]
* 104792445: vacuolar protein-sorting-associated protein 37 homolog 2 isoform X2 [K12185]
* 104717531: vacuolar protein sorting-associated protein 22 homolog 1 [K12188]
* 104722224: vacuolar protein sorting-associated protein 22 homolog 1-like [K12188]
* 104730685: vacuolar protein sorting-associated protein 22 homolog 1 [K12188]
* 104718420: vacuolar protein sorting-associated protein 25 [K12189]
* 104719983: vacuolar protein sorting-associated protein 25-like [K12189]
* 104731676: vacuolar protein sorting-associated protein 25 [K12189]
* 109124846: vacuolar protein sorting-associated protein 25-like [K12189]
* 104708621: vacuolar protein sorting-associated protein 36-like [K12190]
* 104734499: vacuolar protein sorting-associated protein 36-like [K12190]
* 104768689: vacuolar protein sorting-associated protein 36 [K12190]
* 104699338: vacuolar protein sorting-associated protein 2 homolog 1-like [K12191]
* 104718277: vacuolar protein sorting-associated protein 2 homolog 2-like [K12191]
* 104722997: vacuolar protein sorting-associated protein 2 homolog 2 [K12191]
* 104724987: vacuolar protein sorting-associated protein 2 homolog 2 [K12191]
* 104731492: vacuolar protein sorting-associated protein 2 homolog 2-like [K12191]
* 104747227: vacuolar protein sorting-associated protein 2 homolog 1-like [K12191]
* 104760467: vacuolar protein sorting-associated protein 2 homolog 2-like [K12191]
* 104766584: vacuolar protein sorting-associated protein 2 homolog 1 [K12191]
* 104771624: vacuolar protein sorting-associated protein 2 homolog 2 [K12191]
* 104738905: vacuolar protein sorting-associated protein 2 homolog 3 [K12192]
* 104754517: vacuolar protein sorting-associated protein 2 homolog 3-like [K12192]
* 104761483: vacuolar protein sorting-associated protein 2 homolog 3 [K12192]
* 104706598: vacuolar protein sorting-associated protein 24 homolog 1 [K12193]
* 104710968: vacuolar protein sorting-associated protein 24 homolog 1-like [K12193]
* 104710969: vacuolar protein sorting-associated protein 24 homolog 1-like [K12193]
* 104736313: vacuolar protein sorting-associated protein 24 homolog 1 [K12193]
* 104770647: vacuolar protein sorting-associated protein 24 homolog 1 [K12193]
* 104780353: vacuolar protein sorting-associated protein 24 homolog 1-like [K12193]
* 104790752: vacuolar protein sorting-associated protein 24 homolog 1-like [K12193]
* 104702466: vacuolar protein sorting-associated protein 32 homolog 1-like [K12194]
* 104717282: vacuolar protein sorting-associated protein 32 homolog 2 [K12194]
* 104721953: vacuolar protein sorting-associated protein 32 homolog 2 [K12194]
* 104730421: vacuolar protein sorting-associated protein 32 homolog 2 [K12194]
* 104747913: vacuolar protein sorting-associated protein 32 homolog 1 [K12194]
* 104766856: vacuolar protein sorting-associated protein 32 homolog 1 isoform X1 [K12194]
* 104708194: vacuolar protein sorting-associated protein 20 homolog 2-like [K12195]
* 104727017: vacuolar protein sorting-associated protein 20 homolog 1 [K12195]
* 104734918: vacuolar protein sorting-associated protein 20 homolog 2 [K12195]
* 104741877: vacuolar protein sorting-associated protein 20 homolog 1 [K12195]
* 104769108: vacuolar protein sorting-associated protein 20 homolog 2 [K12195]
* 104703580: protein SUPPRESSOR OF K(+) TRANSPORT GROWTH DEFECT 1-like [K12196]
* 104739412: protein SUPPRESSOR OF K(+) TRANSPORT GROWTH DEFECT 1-like [K12196]
* 104752655: protein SUPPRESSOR OF K(+) TRANSPORT GROWTH DEFECT 1 [K12196]
* 104755006: protein SUPPRESSOR OF K(+) TRANSPORT GROWTH DEFECT 1 [K12196]
* 104766446: protein SUPPRESSOR OF K(+) TRANSPORT GROWTH DEFECT 1-like [K12196]
* 104786969: protein SUPPRESSOR OF K(+) TRANSPORT GROWTH DEFECT 1 [K12196]
* 104701989: ESCRT-related protein CHMP1B-like [K12197]
* 104712912: ESCRT-related protein CHMP1B-like [K12197]
* 104740470: ESCRT-related protein CHMP1A [K12197]
* 104751155: ESCRT-related protein CHMP1B [K12197]
* 104756106: ESCRT-related protein CHMP1A [K12197]
* 104775886: ESCRT-related protein CHMP1A-like [K12197]
* 104708634: charged multivesicular body protein 5 [K12198]
* 104734490: charged multivesicular body protein 5 [K12198]
* 104745243: charged multivesicular body protein 5-like isoform X1 [K12198]
* 104764778: charged multivesicular body protein 5 [K12198]
* 104768680: charged multivesicular body protein 5 [K12198]
* 104771329: charged multivesicular body protein 5 [K12198]
* 104717556: protein HOMOLOG OF MAMMALIAN LYST-INTERACTING PROTEIN 5 [K12199]
* 104722259: protein HOMOLOG OF MAMMALIAN LYST-INTERACTING PROTEIN 5 [K12199]
* 104730715: protein HOMOLOG OF MAMMALIAN LYST-INTERACTING PROTEIN 5 [K12199]
* 104740197: ALG-2 interacting protein X [K12200]
* 104755821: ALG-2 interacting protein X-like [K12200]
* 104778724: ALG-2 interacting protein X-like [K12200]
* 104699986: clathrin interactor EPSIN 3-like isoform X1 [K12471]
* 104705438: clathrin interactor EPSIN 1 isoform X1 [K12471]
* 104735183: clathrin interactor EPSIN 1 isoform X1 [K12471]
* 104749409: clathrin interactor EPSIN 3-like isoform X1 [K12471]
* 104769406: clathrin interactor EPSIN 1 isoform X1 [K12471]
* 104780461: clathrin interactor 1 [K12471]
* 104782832: clathrin interactor EPSIN 2 isoform X2 [K12471]
* 104785034: clathrin interactor EPSIN 2-like [K12471]
* 104788168: clathrin interactor EPSIN 3 isoform X1 [K12471]
* 104790875: LOW QUALITY PROTEIN: epsin-3 [K12471]
* 104793249: clathrin interactor EPSIN 2 isoform X1 [K12471]
* 104740857: uncharacterized calcium-binding protein C800.10c-like isoform X2 [K12472]
* 104773416: epidermal growth factor receptor substrate 15-like 1 isoform X2 [K12472]
* 104778814: epidermal growth factor receptor substrate 15-like 1 [K12472]
* 104702490: vacuolar protein sorting-associated protein 45 homolog [K12479]
* 104713379: vacuolar protein sorting-associated protein 45 homolog [K12479]
* 104751612: vacuolar protein sorting-associated protein 45 homolog [K12479]
* 104707567: EH domain-containing protein 2-like [K12483]
* 104717266: EH domain-containing protein 2-like isoform X1 [K12483]
* 104737283: EH domain-containing protein 2 isoform X1 [K12483]
* 104746435: EH domain-containing protein 1 [K12483]
* 104785278: EH domain-containing protein 1 [K12483]
* 109124663: EH domain-containing protein 1 [K12483]
* 104707701: probable ADP-ribosylation factor GTPase-activating protein AGD13 isoform X1 [K12486]
* 104715816: probable ADP-ribosylation factor GTPase-activating protein AGD13 isoform X1 [K12486]
* 104718217: ADP-ribosylation factor GTPase-activating protein AGD12 isoform X1 [K12486]
* 104722945: ADP-ribosylation factor GTPase-activating protein AGD12 isoform X1 [K12486]
* 104725955: probable ADP-ribosylation factor GTPase-activating protein AGD5 [K12486]
* 104729548: probable ADP-ribosylation factor GTPase-activating protein AGD5 [K12486]
* 104731431: ADP-ribosylation factor GTPase-activating protein AGD12 isoform X1 [K12486]
* 104737390: probable ADP-ribosylation factor GTPase-activating protein AGD13 isoform X1 [K12486]
* 104740998: probable ADP-ribosylation factor GTPase-activating protein AGD11 [K12486]
* 104744988: probable ADP-ribosylation factor GTPase-activating protein AGD11 [K12486]
* 104746113: probable ADP-ribosylation factor GTPase-activating protein AGD15 [K12486]
* 104761456: probable ADP-ribosylation factor GTPase-activating protein AGD5 [K12486]
* 104764521: probable ADP-ribosylation factor GTPase-activating protein AGD11 [K12486]
* 104765607: probable ADP-ribosylation factor GTPase-activating protein AGD15 [K12486]
* 104782420: probable ADP-ribosylation factor GTPase-activating protein AGD15 [K12486]
* 104703674: ADP-ribosylation factor GTPase-activating protein AGD2-like isoform X1 [K12489]
* 104705578: ADP-ribosylation factor GTPase-activating protein AGD3 [K12489]
* 104714415: ADP-ribosylation factor GTPase-activating protein AGD2 isoform X1 [K12489]
* AGD1 (104726789): ADP-ribosylation factor GTPase-activating protein AGD1 isoform X1 [K12489]
* 104735328: ADP-ribosylation factor GTPase-activating protein AGD3-like [K12489]
* 104739368: ADP-ribosylation factor GTPase-activating protein AGD1-like isoform X1 [K12489]
* 104739719: ADP-ribosylation factor GTPase-activating protein AGD4 isoform X1 [K12489]
* 104752752: ADP-ribosylation factor GTPase-activating protein AGD2-like [K12489]
* 104755300: ADP-ribosylation factor GTPase-activating protein AGD4-like isoform X1 [K12489]
* 104762320: ADP-ribosylation factor GTPase-activating protein AGD1-like isoform X1 [K12489]
* 104769521: ADP-ribosylation factor GTPase-activating protein AGD4-like [K12489]
* 104769546: ADP-ribosylation factor GTPase-activating protein AGD3 isoform X1 [K12489]
* 104711945: probable ADP-ribosylation factor GTPase-activating protein AGD6 [K12492]
* 104781229: probable ADP-ribosylation factor GTPase-activating protein AGD6 [K12492]
* 104782180: ADP-ribosylation factor GTPase-activating protein AGD7-like [K12492]
* 104785753: ADP-ribosylation factor GTPase-activating protein AGD7 [K12492]
* 104791640: probable ADP-ribosylation factor GTPase-activating protein AGD6 [K12492]
* 104792541: ADP-ribosylation factor GTPase-activating protein AGD7 [K12492]
* 104718534: probable ADP-ribosylation factor GTPase-activating protein AGD8 [K12493]
* 104718541: probable ADP-ribosylation factor GTPase-activating protein AGD8 isoform X3 [K12493]
* 104723294: probable ADP-ribosylation factor GTPase-activating protein AGD8 [K12493]
* 104724699: probable ADP-ribosylation factor GTPase-activating protein AGD9 [K12493]
* 104731755: probable ADP-ribosylation factor GTPase-activating protein AGD8 [K12493]
* 104731762: probable ADP-ribosylation factor GTPase-activating protein AGD8 [K12493]
* 104751264: probable ADP-ribosylation factor GTPase-activating protein AGD8 isoform X1 [K12493]
* 104760226: probable ADP-ribosylation factor GTPase-activating protein AGD9 [K12493]
* 104771933: probable ADP-ribosylation factor GTPase-activating protein AGD9 [K12493]
* 104781920: ADP-ribosylation factor GTPase-activating protein AGD10 [K12493]
* 104786030: ADP-ribosylation factor GTPase-activating protein AGD10-like isoform X1 [K12493]
* 104792274: ADP-ribosylation factor GTPase-activating protein AGD10-like [K12493]
* 109126302: probable ADP-ribosylation factor GTPase-activating protein AGD8 [K12493]
* 109133505: ADP-ribosylation factor GTPase-activating protein AGD10-like [K12493]
* 104699667: charged multivesicular body protein 7-like [K15053]
* 104749109: charged multivesicular body protein 7-like [K15053]
* 104788523: charged multivesicular body protein 7-like isoform X1 [K15053]
* 104710516: actin-related protein 2-like [K17260]
* 104779924: actin-related protein 2 [K17260]
* 104790346: actin-related protein 2-like isoform X1 [K17260]
* 104734619: sorting nexin 1 isoform X2 [K17917]
* 104768805: sorting nexin 1 [K17917]
* 109124679: sorting nexin 1-like [K17917]
* 104704170: brefeldin A-inhibited guanine nucleotide-exchange protein 2-like [K18442]
* 104716593: brefeldin A-inhibited guanine nucleotide-exchange protein 4-like isoform X1 [K18442]
* 104719892: brefeldin A-inhibited guanine nucleotide-exchange protein 1-like isoform X1 [K18442]
* 104719893: brefeldin A-inhibited guanine nucleotide-exchange protein 1-like [K18442]
* 104719894: brefeldin A-inhibited guanine nucleotide-exchange protein 1-like [K18442]
* 104720731: LOW QUALITY PROTEIN: brefeldin A-inhibited guanine nucleotide-exchange protein 1 [K18442]
* 104721241: brefeldin A-inhibited guanine nucleotide-exchange protein 4-like [K18442]
* 104721242: brefeldin A-inhibited guanine nucleotide-exchange protein 4-like [K18442]
* 104729667: brefeldin A-inhibited guanine nucleotide-exchange protein 4 isoform X1 [K18442]
* 104743092: brefeldin A-inhibited guanine nucleotide-exchange protein 3-like [K18442]
* 104749246: brefeldin A-inhibited guanine nucleotide-exchange protein 2 [K18442]
* 104758404: brefeldin A-inhibited guanine nucleotide-exchange protein 3 isoform X1 [K18442]
* 104759045: brefeldin A-inhibited guanine nucleotide-exchange protein 3-like [K18442]
* 104788365: brefeldin A-inhibited guanine nucleotide-exchange protein 2 [K18442]
* 109124768: brefeldin A-inhibited guanine nucleotide-exchange protein 1 isoform X1 [K18442]
* 109127215: brefeldin A-inhibited guanine nucleotide-exchange protein 4-like [K18442]
* 104706294: ARF guanine-nucleotide exchange factor GNL2-like [K18443]
* 104719629: ARF guanine-nucleotide exchange factor GNL1 [K18443]
* 104732901: ARF guanine-nucleotide exchange factor GNL1 isoform X1 [K18443]
* 104736030: ARF guanine-nucleotide exchange factor GNL2-like [K18443]
* 104743297: ARF guanine-nucleotide exchange factor GNOM-like [K18443]
* 104755691: ARF guanine-nucleotide exchange factor GNOM-like [K18443]
* 104770329: ARF guanine-nucleotide exchange factor GNL2 [K18443]
* 104772824: ARF guanine-nucleotide exchange factor GNOM [K18443]
* 109127354: ARF guanine-nucleotide exchange factor GNL1-like [K18443]
* 104717458: vacuolar protein sorting-associated protein 26B [K18466]
* 104722148: vacuolar protein sorting-associated protein 26B-like [K18466]
* 104725872: vacuolar protein sorting-associated protein 26A [K18466]
* 104728628: vacuolar protein sorting-associated protein 26A-like [K18466]
* 104730597: vacuolar protein sorting-associated protein 26B [K18466]
* 104761371: vacuolar protein sorting-associated protein 26A [K18466]
* 104711246: vacuolar protein sorting-associated protein 29 [K18467]
* 104780587: vacuolar protein sorting-associated protein 29 [K18467]
* 104790988: vacuolar protein sorting-associated protein 29 [K18467]
* 104699789: vacuolar protein sorting-associated protein 35A isoform X1 [K18468]
* 104704908: vacuolar protein sorting-associated protein 35B-like isoform X1 [K18468]
* 104711673: vacuolar protein sorting-associated protein 35C [K18468]
* 104713248: vacuolar protein sorting-associated protein 35B isoform X1 [K18468]
* 104747611: vacuolar protein sorting-associated protein 35A isoform X1 [K18468]
* 104751476: vacuolar protein sorting-associated protein 35B isoform X1 [K18468]
* 104768164: vacuolar protein sorting-associated protein 35A-like isoform X1 [K18468]
* 104780967: vacuolar protein sorting-associated protein 35C [K18468]
* 104791368: vacuolar protein sorting-associated protein 35C [K18468]
* 104739973: actin-related protein 3-like [K18584]
* 104755600: actin-related protein 3 [K18584]
* 104772099: actin-related protein 3-like [K18584]
* 104707516: maspardin [K19367]
* 104737230: maspardin [K19367]
